Enterobactin biosynthesis in Pseudomonas laurylsulfatiphila

Class: Siderophore biosynthesis. Proteins placed by automatic annotation (unreviewed entries).

Member. Genes: CD175_11685 (A0A2S6FM71)
  apo-[peptidyl-carrier protein] + CoA = holo-[peptidyl-carrier protein] + adenosine 3',5'-bisphosphate + H(+) [RHEA:46228]
  apo-[aryl-carrier protein] + CoA = holo-[aryl-carrier protein] + adenosine 3',5'-bisphosphate + H(+) [RHEA:48404]
